Glycolate biosynthesis in Sphingomonas leidyi

Class: Organic acid metabolism. Proteins placed by automatic annotation (unreviewed entries).

Sub-pathway: glycolate from 2-phosphoglycolate
Step 1 of 1: phosphoglycolate phosphatase (EC 3.1.3.18). Genes: FHR20_000517 (A0A7X5UXJ2)
  2-phosphoglycolate + H2O = glycolate + phosphate [RHEA:14369]
